Pathway: Polyketide sugar unit biosynthesis - Paracoccus fistulariae
KEGG pathway pfis00523
Organism: Paracoccus fistulariae (Prokaryotes > Bacteria > Alphaproteobacteria > Paracoccus)
Genes are placed on KEGG's reference pathway by orthology. The organism may not use every step.
Only part of this genome's gene assignments is listed here.
Class: Metabolism > Metabolism of terpenoids and polyketides

[dTDP-L-Rha biosynthesis, Glc-1P => dTDP-L-Rha (module M00793, complete in this genome)]
(1) D-Glucose 1-phosphate => dTDP-glucose. dTTP + D-Glucose 1-phosphate <=> Diphosphate + dTDP-glucose (R02328, EC 2.7.7.24). Catalysed by glucose-1-phosphate thymidylyltransferase: rfbA (JHX87_13275).
(2) dTDP-glucose => dTDP-4-oxo-6-deoxy-D-glucose. dTDP-glucose <=> dTDP-4-oxo-6-deoxy-D-glucose + H2O (R06513, EC 4.2.1.46). Catalysed by dTDP-glucose 4,6-dehydratase: rfbB (JHX87_13265).
(3) dTDP-4-oxo-6-deoxy-D-glucose <=> dTDP-4-dehydro-beta-L-rhamnose (R06514, EC 5.1.3.13). Catalysed by dTDP-4-dehydrorhamnose 3,5-epimerase: rfbC (JHX87_13260).
(4) dTDP-4-dehydro-beta-L-rhamnose => dTDP-L-rhamnose. dTDP-L-rhamnose + NADP+ <=> dTDP-4-dehydro-beta-L-rhamnose + NADPH + H+ (R02777, EC 1.1.1.133). Catalysed by dTDP-4-dehydrorhamnose reductase: rfbD (JHX87_13270).

[Modules complete in this genome]
  dTDP-L-Rha biosynthesis, Glc-1P => dTDP-L-Rha (M00793)
